FoF1-type ATP synthase in Methanosphaerula palustris E1-9c

Genome GCF_000021965.1 (Euryarchaeota); 1 of 12 orthologous groups present.

- AtpE, FoF1-type ATP synthase, membrane subunit c/Archaeal/vacuolar-type H+-ATPase, subunit K (COG0636; EC 7.1.2.2): MPAL_RS13395 (WP_048145431.1, 78 aa)
Not found in this genome: AtpA (COG0056), AtpD (COG0055), AtpG (COG0224), AtpH (COG0712), AtpC (COG0355), AtpB (COG0356), AtpF (COG0711), AtpI (COG3312), AtpZ (COG5336), Atp1 (COG5756), AtpR (COG5757)
